Organism: Carnobacterium maltaromaticum LMA28. Proteins placed by automatic annotation (unreviewed entries).

Member: purine-nucleoside phosphorylase (EC 2.4.2.1). Genes: punA (BN424_1525, K8ER56), punA (BN424_2814, K8EUV0)
  a purine 2'-deoxy-D-ribonucleoside + phosphate = a purine nucleobase + 2-deoxy-alpha-D-ribose 1-phosphate [RHEA:36431]

Pathway: purine nucleoside salvage (purine metabolism) in Carnobacterium maltaromaticum LMA28.
